KBase model GCF_001278035.1: Benzoate degradation
Organism: Sphingopyxis sp. 113P3
4 reactions and 4 genes.
The model file names no subsystems; reactions are grouped by the subsystem or pathway that their identifiers have in BiGG, VMH, KEGG or MetaCyc, so a group may be only a fragment of its pathway.

reaction | equation | compartment | EC | gene rule | PMID
rxn01452_c0: (S)-3-Hydroxybutanoyl-CoA:NADP+ oxidoreductase | NADP + (S)-3-Hydroxybutyryl-CoA <=> NADPH + H+ + Acetoacetyl-CoA | cytosol | 1.1.1.157 | LH20_RS18250 | -
rxn03897_c0: benzoate 1,2-dioxygenase | NADH + O2 + H+ + Benzoate => NAD + cis-1,2-dihydroxybenzoate | cytosol | 1.14.12.10 | LH20_RS19065 | -
rxn02144_c0: 4-Carboxymethylbut-3-en-4-olide enol-lactonohydrolase | H2O + 3-oxoadipate-enol-lactone => H+ + 3-Oxoadipate | cytosol | 3.1.1.24 | LH20_RS13630 and LH20_RS07100 | -
rxn03898_c0: rxn03898 | NADPH + O2 + H+ + Benzoate => NADP + cis-1,2-dihydroxybenzoate | cytosol | 1.14.12.10 | LH20_RS19065 | -